Organism: Kribbella flavida DSM 17836, genome GCF_000024345.1 (Actinomycetota); 7 of 9 orthologous groups of one pathway present.

- NadB, Aspartate oxidase (COG0029; EC 1.4.3.16): KFLA_RS32020 (WP_012923995.1, 556 aa)
- NadA, Quinolinate synthase (COG0379; EC 2.5.1.72): KFLA_RS13675 (WP_012920384.1, 393 aa)
- NadC, Nicotinate-nucleotide pyrophosphorylase (COG0157; EC 2.4.2.19): KFLA_RS32015 (WP_012923994.1, 285 aa)
- PncB, Nicotinate phosphoribosyltransferase (COG1488; EC 6.3.4.21): KFLA_RS09060 (WP_012919485.1, 452 aa)
- NadD, Nicotinate mononucleotide adenylyltransferase (COG1057; EC 2.7.7.18): KFLA_RS11535 (WP_012919965.1, 203 aa)
- NadE, NAD+ synthase (COG0171; EC 6.3.1.5): KFLA_RS01995 (WP_012918080.1, 271 aa), KFLA_RS12925 (WP_012920238.1, 590 aa)
- PncC, Nicotinamide mononucleotide deamidase (COG1546; EC 3.5.1.42): KFLA_RS14835 (WP_012920616.1, 172 aa), KFLA_RS20925 (WP_012921808.1, 163 aa)
Not found in this genome: NadR (COG1056), NadR3 (COG3172)

Pathway or system: NAD biosynthesis.
